(R)-pantothenate biosynthesis in Chelatococcus composti

Class: Cofactor biosynthesis. Proteins placed by automatic annotation (unreviewed entries).

Sub-pathway: (R)-pantoate from 3-methyl-2-oxobutanoate
Step 1 of 2: 3-methyl-2-oxobutanoate hydroxymethyltransferase (EC 2.1.2.11). Genes: panB (HNQ73_003314, A0A841KE84)
  (6R)-5,10-methylene-5,6,7,8-tetrahydrofolate + 3-methyl-2-oxobutanoate + H2O = 2-dehydropantoate + (6S)-5,6,7,8-tetrahydrofolate [RHEA:11824]

Sub-pathway: (R)-pantothenate from (R)-pantoate and beta-alanine
Step 1 of 1: pantoate--beta-alanine ligase (AMP-forming) (EC 6.3.2.1). Genes: panC (HNQ73_000321, A0A841KB55)
  (R)-pantoate + beta-alanine + ATP = (R)-pantothenate + AMP + diphosphate + H(+) [RHEA:10912]
